Protein glycosylation in Thrips palmi

Class: Protein modification. Proteins placed by automatic annotation (unreviewed entries).

Member: alpha-1,3-mannosyl-glycoprotein 2-beta-N-acetylglucosaminyltransferase (EC 2.4.1.101). Genes: LOC117639097 (A0A6P8XU00)
  N(4)-(alpha-D-Man-(1->3)-[alpha-D-Man-(1->3)-[alpha-D-Man-(1->6)]-alpha-D-Man-(1->6)]-beta-D-Man-(1->4)-beta-D-GlcNAc-(1->4)-beta-D-GlcNAc)-L-asparaginyl-[protein] (N-glucan mannose isomer 5A1,2) + UDP-N-acetyl-alpha-D-glucosamine = N(4)-{beta-D-GlcNAc-(1->2)-alpha-D-Man-(1->3)-[alpha-D-Man-(1->3)-[alpha-D-Man-(1->6)]-alpha-D-Man-(1->6)]-beta-D-Man-(1->4)-beta-D-GlcNAc-(1->4)-beta-D-GlcNAc}-L-asparaginyl-[protein] + UDP + H(+) [RHEA:11456]
Member: alpha-1,6-mannosyl-glycoprotein 2-beta-N-acetylglucosaminyltransferase (EC 2.4.1.143). Genes: LOC117641824 (A0A6P8YEP2), LOC117644342 (A0A6P8YRH5)
  an N(4)-{beta-D-GlcNAc-(1->2)-alpha-D-Man-(1->3)-[alpha-D-Man-(1->6)]-beta-D-Man-(1->4)-beta-D-GlcNAc-(1->4)-beta-D-GlcNAc}-L-asparaginyl-[protein] + UDP-N-acetyl-alpha-D-glucosamine = N(4)-{beta-D-GlcNAc-(1->2)-alpha-D-Man-(1->3)-[beta-D-GlcNAc-(1->2)-alpha-D-Man-(1->6)]-beta-D-Man-(1->4)-beta-D-GlcNAc-(1->4)-beta-D-GlcNAc}-L-asparaginyl-[protein] + UDP + H(+) [RHEA:12941]
Member: glycoprotein 6-alpha-L-fucosyltransferase (EC 2.4.1.68). Genes: LOC117644165 (A0A6P8YQ01)
  N(4)-{beta-D-GlcNAc-(1->2)-alpha-D-Man-(1->3)-[beta-D-GlcNAc-(1->2)-alpha-D-Man-(1->6)]-beta-D-Man-(1->4)-beta-D-GlcNAc-(1->4)-beta-D-GlcNAc}-L-asparaginyl-[protein] + GDP-beta-L-fucose = an N(4)-{beta-D-GlcNAc-(1->2)-alpha-D-Man-(1->3)-[beta-D-GlcNAc-(1->2)-alpha-D-Man-(1->6)]-beta-D-Man-(1->4)-beta-D-GlcNAc-(1->4)-[alpha-L-Fuc-(1->6)]-beta-D-GlcNAc}-L-asparaginyl-[protein] + GDP + H(+) [RHEA:12985]
Member: UDP-N-acetylglucosamine--dolichyl-phosphate N-acetylglucosaminephosphotransferase (EC 2.7.8.15). Genes: LOC117649829 (A0A6P8ZU61)
  a di-trans,poly-cis-dolichyl phosphate + UDP-N-acetyl-alpha-D-glucosamine = an N-acetyl-alpha-D-glucosaminyl-diphospho-di-trans,poly-cis-dolichol + UMP [RHEA:13289]
Member: dolichyldiphosphatase (EC 3.6.1.43). Genes: LOC117641706 (A0A6P8ZJC9)
  a di-trans,poly-cis-dolichyl diphosphate + H2O = a di-trans,poly-cis-dolichyl phosphate + phosphate + H(+) [RHEA:14385]
Member: xylosylprotein 4-beta-galactosyltransferase (EC 2.4.1.133). Genes: LOC117653580 (A0A6P9AAX6)
  3-O-(beta-D-xylosyl)-L-seryl-[protein] + UDP-alpha-D-galactose = 3-O-(beta-D-galactosyl-(1->4)-beta-D-xylosyl)-L-seryl-[protein] + UDP + H(+) [RHEA:15297]
Member: dolichyl-phosphate-mannose--protein mannosyltransferase (EC 2.4.1.109). Genes: LOC117639977 (A0A6P8XY27), LOC117639059 (A0A6P8Y237), LOC117645208 (A0A6P8YUF0), LOC117648439 (A0A6P8Z8M0), LOC117646870 (A0A6P8ZPG3)
  a di-trans,poly-cis-dolichyl beta-D-mannosyl phosphate + L-seryl-[protein] = 3-O-(alpha-D-mannosyl)-L-seryl-[protein] + a di-trans,poly-cis-dolichyl phosphate + H(+) [RHEA:17377]
  a di-trans,poly-cis-dolichyl beta-D-mannosyl phosphate + L-threonyl-[protein] = 3-O-(alpha-D-mannosyl)-L-threonyl-[protein] + a di-trans,poly-cis-dolichyl phosphate + H(+) [RHEA:53396]
Member: dolichyl-phosphate beta-D-mannosyltransferase (EC 2.4.1.83). Genes: LOC117646185 (A0A6P8YZW5)
  a di-trans,poly-cis-dolichyl phosphate + GDP-alpha-D-mannose = a di-trans,poly-cis-dolichyl beta-D-mannosyl phosphate + GDP [RHEA:21184]
Member: dolichyl-diphosphooligosaccharide--protein glycotransferase (EC 2.4.99.18). Genes: LOC117643613 (A0A6P8YNQ0), LOC117651062 (A0A6P9A030)
  a di-trans,poly-cis-dolichyl diphosphooligosaccharide + L-asparaginyl-[protein] = N(4)-(oligosaccharide-(1->4)-N-acetyl-beta-D-glucosaminyl-(1->4)-N-acetyl-beta-D-glucosaminyl)-L-asparaginyl-[protein] + a di-trans,poly-cis-dolichyl diphosphate + H(+) [RHEA:22980]
Member: galactosylgalactosylxylosylprotein 3-beta-glucuronosyltransferase (EC 2.4.1.135). Genes: LOC117641435 (A0A6P8YE36), LOC117646161 (A0A6P8YZS4), LOC117639381 (A0A6P8ZGX6)
  3-O-(beta-D-galactosyl-(1->3)-beta-D-galactosyl-(1->4)-beta-D-xylosyl)-L-seryl-[protein] + UDP-alpha-D-glucuronate = 3-O-(beta-D-GlcA-(1->3)-beta-D-Gal-(1->3)-beta-D-Gal-(1->4)-beta-D-Xyl)-L-seryl-[protein] + UDP + H(+) [RHEA:24168]
Member: GDP-Man:Man1GlcNAc2-PP-dolichol alpha-1,3-mannosyltransferase (EC 2.4.1.132); GDP-Man:Man2GlcNAc2-PP-dolichol alpha-1,6-mannosyltransferase (EC 2.4.1.257). Genes: LOC117652725 (A0A6P9A6X4)
  a beta-D-Man-(1->4)-beta-D-GlcNAc-(1->4)-alpha-D-GlcNAc-diphospho-di-trans,poly-cis-dolichol + GDP-alpha-D-mannose = an alpha-D-Man-(1->3)-beta-D-Man-(1->4)-beta-D-GlcNAc-(1->4)-alpha-D-GlcNAc-diphospho-di-trans,poly-cis-dolichol + GDP + H(+) [RHEA:29515]
  an alpha-D-Man-(1->3)-beta-D-Man-(1->4)-beta-D-GlcNAc-(1->4)-alpha-D-GlcNAc-diphospho-di-trans,poly-cis-dolichol + GDP-alpha-D-mannose = an alpha-D-Man-(1->3)-[alpha-D-Man-(1->6)]-beta-D-Man-(1->4)-beta-D-GlcNAc-(1->4)-alpha-D-GlcNAc-diphospho-di-trans,poly-cis-dolichol + GDP + H(+) [RHEA:29519]
Member: GDP-Man:Man3GlcNAc2-PP-dolichol alpha-1,2-mannosyltransferase (EC 2.4.1.131). Genes: LOC117649944 (A0A6P8ZUP6)
  an alpha-D-Man-(1->3)-[alpha-D-Man-(1->6)]-beta-D-Man-(1->4)-beta-D-GlcNAc-(1->4)-alpha-D-GlcNAc-diphospho-di-trans,poly-cis-dolichol + 2 GDP-alpha-D-mannose = an alpha-D-Man-(1->2)-alpha-D-Man-(1->2)-alpha-D-Man-(1->3)-[alpha-D-Man-(1->6)]-beta-D-Man-(1->4)-beta-D-GlcNAc-(1->4)-alpha-D-GlcNAc-diphospho-di-trans,poly-cis-dolichol + 2 GDP + 2 H(+) [RHEA:29523]
Member: dolichyl-P-Man:Man7GlcNAc2-PP-dolichol alpha-1,6-mannosyltransferase (EC 2.4.1.260). Genes: LOC117643868 (A0A6P8YGL4)
  an alpha-D-Man-(1->2)-alpha-D-Man-(1->2)-alpha-D-Man-(1->3)-[alpha-D-Man-(1->2)-alpha-D-Man-(1->3)-alpha-D-Man-(1->6)]-beta-D-Man-(1->4)-beta-D-GlcNAc-(1->4)-alpha-D-GlcNAc-diphospho-di-trans,poly-cis-dolichol + a di-trans,poly-cis-dolichyl beta-D-mannosyl phosphate = an alpha-D-Man-(1->2)-alpha-D-Man-(1->2)-alpha-D-Man-(1->3)-[alpha-D-Man-(1->2)-alpha-D-Man-(1->3)-[alpha-D-Man-(1->6)]-alpha-D-Man-(1->6)]-beta-D-Man-(1->4)-beta-D-GlcNAc-(1->4)-alpha-D-GlcNAc-diphospho-di-trans,poly-cis-dolichol + a di-trans,poly-cis-dolichyl phosphate + H(+) [RHEA:29535]
Member. Genes: LOC117640450 (A0A6P8YFY9), LOC117650441 (A0A6P8ZWJ7)
  3-O-[beta-D-Xyl-(1->4)-Rib-ol-P-Rib-ol-P-3-beta-D-GalNAc-(1->3)-beta-D-GlcNAc-(1->4)-(O-6-P-alpha-D-Man)]-Thr-[protein] + UDP-alpha-D-glucuronate = 3-O-[beta-D-GlcA-(1->3)-beta-D-Xyl-(1->4)-Rib-ol-P-Rib-ol-P-3-beta-D-GalNAc-(1->3)-beta-D-GlcNAc-(1->4)-(O-6-P-alpha-D-Man)]-Thr-[protein] + UDP + H(+) [RHEA:46860]
Member: polypeptide N-acetylgalactosaminyltransferase (EC 2.4.1.41). Genes: LOC117647071 (A0A6P8Z420)
  L-threonyl-[protein] + UDP-N-acetyl-alpha-D-galactosamine = a 3-O-[N-acetyl-alpha-D-galactosaminyl]-L-threonyl-[protein] + UDP + H(+) [RHEA:52424]
  L-seryl-[protein] + UDP-N-acetyl-alpha-D-galactosamine = a 3-O-[N-acetyl-alpha-D-galactosaminyl]-L-seryl-[protein] + UDP + H(+) [RHEA:23956]
Member: ditrans,polycis-polyprenyl diphosphate synthase [(2E,6E)-farnesyl diphosphate specific] (EC 2.5.1.87). Genes: LOC117652640 (A0A6P9A8L1)
  n isopentenyl diphosphate + (2E,6E)-farnesyl diphosphate = a di-trans,poly-cis-polyprenyl diphosphate + n diphosphate [RHEA:53008]
Member: dolichyl-phosphate-mannose--protein mannosyltransferase (EC 2.4.1.109). Genes: LOC117649198 (A0A6P8ZA77), LOC117639059 (A0A6P8ZGL6), LOC117650223 (A0A6P8ZW80), LOC117654463 (A0A6P9AF82)
  a di-trans,poly-cis-dolichyl beta-D-mannosyl phosphate + L-threonyl-[protein] = 3-O-(alpha-D-mannosyl)-L-threonyl-[protein] + a di-trans,poly-cis-dolichyl phosphate + H(+) [RHEA:53396]
  a di-trans,poly-cis-dolichyl beta-D-mannosyl phosphate + L-seryl-[protein] = 3-O-(alpha-D-mannosyl)-L-seryl-[protein] + a di-trans,poly-cis-dolichyl phosphate + H(+) [RHEA:17377]
Member. Genes: LOC117639662 (A0A6P8Y606)
  3-O-(alpha-D-mannosyl)-L-threonyl-[protein] + UDP-N-acetyl-alpha-D-glucosamine = 3-O-(N-acetyl-beta-D-glucosaminyl-(1->2)-alpha-D-mannosyl)-L-threonyl-[protein] + UDP + H(+) [RHEA:54128]
Member. Genes: LOC117643798 (A0A6P8YNL1)
  N(4)-(alpha-D-Man-(1->2)-alpha-D-Man-(1->2)-alpha-D-Man-(1->3)-[alpha-D-Man-(1->2)-alpha-D-Man-(1->3)-[alpha-D-Man-(1->2)-alpha-D-Man-(1->6)]-alpha-D-Man-(1->6)]-beta-D-Man-(1->4)-beta-D-GlcNAc-(1->4)-beta-D-GlcNAc)-L-asparaginyl-[protein] (N-glucan mannose isomer 9A1,2,3B1,2,3) + UDP-alpha-D-glucose = N(4)-(alpha-D-Glc-(1->3)-alpha-D-Man-(1->2)-alpha-D-Man-(1->2)-alpha-D-Man-(1->3)-[alpha-D-Man-(1->2)-alpha-D-Man-(1->3)-[alpha-D-Man-(1->2)-alpha-D-Man-(1->6)]-alpha-D-Man-(1->6)]-beta-D-Man-(1->4)-beta-D-GlcNAc-(1->4)-beta-D-GlcNAc)-L-asparaginyl-[protein] + UDP + H(+) [RHEA:61304]
Member: peptide-O-fucosyltransferase (EC 2.4.1.221). Genes: LOC117639394 (A0A6P8YAU0)
  L-seryl-[protein] + GDP-beta-L-fucose = 3-O-(alpha-L-fucosyl)-L-seryl-[protein] + GDP + H(+) [RHEA:63644]
  L-threonyl-[protein] + GDP-beta-L-fucose = 3-O-(alpha-L-fucosyl)-L-threonyl-[protein] + GDP + H(+) [RHEA:70491]
Member: polyprenal reductase (EC 1.3.1.94). Genes: LOC117647953 (A0A6P8Z6K6)
  a di-trans,poly-cis-dolichal + NADP(+) = a di-trans,poly-cis-polyprenal + NADPH + H(+) [RHEA:80727]
Other members. Genes: LOC117639885 (A0A6P8YD67), LOC117643910 (A0A6P8YGV0), LOC117642771 (A0A6P8YJJ6), LOC117645644 (A0A6P8YPC7), LOC117644476 (A0A6P8YRB8), LOC117644115 (A0A6P8YY92), LOC117648029 (A0A6P8Z0R9), LOC117647151 (A0A6P8Z3H6), LOC117645961 (A0A6P8Z6Q2), LOC117648031 (A0A6P8ZQL6), LOC117649342 (A0A6P8ZRS7), LOC117649851 (A0A6P8ZUC5), LOC117652278 (A0A6P9A609), LOC117651749 (A0A6P9A610), LOC117653113 (A0A6P9A8N6), LOC117653101 (A0A6P9AA57), LOC117652367 (A0A6P9AAM6), LOC117653271 (A0A6P9AB82), LOC117653943 (A0A6P9ACI0), LOC117653188 (A0A6P9AG31)
